Hydrogen sulfide biosynthesis in Xylanibacillus composti

Class: Sulfur metabolism. Proteins placed by automatic annotation (unreviewed entries).

Sub-pathway: sulfite from sulfate
Step 1 of 3: sulfate adenylyltransferase (EC 2.7.7.4). Genes: sat (XYCOK13_40510, A0A8J4M4H0)
  sulfate + ATP + H(+) = adenosine 5'-phosphosulfate + diphosphate [RHEA:18133]
Step 2 of 3: adenylyl-sulfate kinase (EC 2.7.1.25). Genes: cysC (XYCOK13_25880, A0A8J4H2N4)
  adenosine 5'-phosphosulfate + ATP = 3'-phosphoadenylyl sulfate + ADP + H(+) [RHEA:24152]

Sub-pathway: hydrogen sulfide from sulfite (NADPH route)
Step 1 of 1: assimilatory sulfite reductase (NADPH) (EC 1.8.1.2). Genes: cysI (XYCOK13_00250, A0A8J4H083)
  hydrogen sulfide + 3 NADP(+) + 3 H2O = sulfite + 3 NADPH + 4 H(+) [RHEA:13801]
